Upstream protein: Rffl
Organism: Mus musculus (translated from human by orthology)
Modification: phosphorylation
Evidence: text mining, prediction, high-throughput screens or automatic expansion of pathway diagrams; not curated as such by hand; the effect may be indirect
Protein name: E3 ubiquitin-protein ligase rififylin

Proteins and sites reported downstream:
1. Tp53: Ser23 [Sparser; PMID 26673821]